Organism: Canis lupus familiaris

Receptors in cell-cell communication lists:
FZD3: listed by ConnectomeDB2025; inferred from the human pair; PMID 39229119
FZD4: listed by ConnectomeDB2025; inferred from the human pair; PMID 21856951, 31359032
FZD5: listed by ConnectomeDB2025; inferred from the human pair; PMID 21856951
FZD6 (Frizzled-6): listed by ConnectomeDB2025; inferred from the human pair; PMID 39229119
FZD7: listed by ConnectomeDB2025; inferred from the human pair; PMID 25892522
FZD8: listed by ConnectomeDB2025; inferred from the human pair; PMID 39229119
ROR2: listed by ConnectomeDB2025; inferred from the human pair; PMID 39229119

Ligand: WNT2B